L-alanine degradation via transaminase pathway in Brassica rapa

Class: Amino-acid degradation. Proteins placed by automatic annotation (unreviewed entries).

Sub-pathway: pyruvate from L-alanine
Step 1 of 1: glycine transaminase (EC 2.6.1.4); alanine--glyoxylate transaminase (EC 2.6.1.44). Genes: Bra016353 (M4DIM6), Bra024580 (A0A397Y1F5), BRAPAZ1V2_A07P39310.2 (A0A3P6BHH1)
  glycine + 2-oxoglutarate = glyoxylate + L-glutamate [RHEA:14089]
  glyoxylate + L-alanine = glycine + pyruvate [RHEA:24248]
Step 1 of 1: alanine--glyoxylate transaminase (EC 2.6.1.44); glycine transaminase (EC 2.6.1.4). Genes: Bra016202 (M4DI75), BRAPAZ1V2_A08P30790.2 (A0A8D9HH44), BRAPAZ1V2_A07P15650.2 (A0A8D9HLU2)
  glyoxylate + L-alanine = glycine + pyruvate [RHEA:24248]
  glycine + 2-oxoglutarate = glyoxylate + L-glutamate [RHEA:14089]

Not placed at a step:
Other members. Genes: Bra012371 (M4D7B1), Bra016607 (M4DJC9), Bra025984 (M4EB25), Bra026675 (M4ED15), BRAPAZ1V2_A06P14030.2 (A0A3P5Z193), BRAPAZ1V2_A08P33610.2 (A0A3P6BYV9), BRAPAZ1V2_A09P73060.2 (A0A8D9D0T6), BRAPAZ1V2_A09P53450.2 (A0A8D9D111), BRAPAZ1V2_A07P32390.2 (A0A8D9MBC0)
